Organism: Granulicella tundricola MP5ACTX9. Proteins placed by automatic annotation (unreviewed entries).

Member: cellulose synthase (UDP-forming) (EC 2.4.1.12). Genes: AciX9_2052 (E8X1E3)
  [(1->4)-beta-D-glucosyl](n) + UDP-alpha-D-glucose = [(1->4)-beta-D-glucosyl](n+1) + UDP + H(+) [RHEA:19929]
Other members. Genes: AciX9_2050 (E8X1E1)

Pathway: bacterial cellulose biosynthesis (glycan metabolism) in Granulicella tundricola MP5ACTX9.
